Phenylalanine metabolism in unclassified Clostridiales 1 (metagenomic species pangenome msp_1314)
Subsystem of Gut microbiome atlas model msp_1314, a genome-scale metabolic model of unclassified Clostridiales 1 (metagenomic species pangenome msp_1314). It holds 7 reactions.
The model file names no subsystems; reactions are grouped by the subsystem or pathway that their identifiers have in BiGG, VMH, KEGG or MetaCyc, so a group may be only a fragment of its pathway.

1. acetaldehyde:NAD+ oxidoreductase (CoA-acetylating), EC 1.2.1.10
   NAD + CoA + Acetaldehyde → NADH + Acetyl-CoA + H+  (cytosol)

2. L-Phenylalanine:2-oxoglutarate aminotransferase, EC 2.6.1.1, 2.6.1.1, 2.6.1.9, 2.6.1.5, 2.6.1.57, 2.6.1.58, 2.6.1.9
   2-Oxoglutarate + L-Phenylalanine ⇌ L-Glutamate + Phenylpyruvate  (cytosol)

3. 4-hydroxy-2-oxopentanoate pyruvate-lyase, EC 4.1.3.39
   Pyruvate + Acetaldehyde ⇌ 4-Hydroxy-2-oxovalerate  (cytosol)

4. Succinyl-CoA:acetyl-CoA C-acyltransferase, EC 2.3.1.16, 2.3.1.174
   CoA + 3-Oxoadipyl-CoA → Acetyl-CoA + Succinyl-CoA  (cytosol)

5. S-Adenosyl-L-methionine:caffeoyl-CoA 3-O-methyltransferase, EC 2.1.1.104
   S-Adenosyl-L-methionine + Caffeoyl-CoA → S-Adenosyl-homocysteine + H+ + Feruloyl-CoA  (cytosol)

6. Phenylpropanoate:NAD+ delta2-oxidoreductase, EC 1.3.1.31
   NADH + H+ + (E)-Cinnamate → NAD + Phenylpropanoate  (cytosol)

7. 2-phenylacetamide amidohydrolase, EC 3.5.1.4
   H2O + H+ + 2-Phenylacetamide ⇌ NH3 + PACT  (cytosol)